Geraniol degradation in Elizabethkingia occulta
Subsystem of 1867263.3 (emmamglass/ProbioticsAndWomensHealth), a genome-scale metabolic model of Elizabethkingia occulta. It holds 5 reactions and 6 genes.
The model file names no subsystems; reactions are grouped by the subsystem or pathway that their identifiers have in BiGG, VMH, KEGG or MetaCyc, so a group may be only a fragment of its pathway.
The model names genes by KEGG entries, such as ego:BBD34_10060. These are probably homologs, not this organism's own genes.

1. 3-Hydroxy-3-(4-Methylpent-3-En-1-Yl)Glutaryl-Coa Acetate-Lyase (7-Methyl-3-Oxooct-6-Enoyl-Coa-Forming) (rxn07879_c), EC 4.1.3.26, 4.1.3.4
   3-Hydroxy-3-(4-methylpent-3-en-1-yl)glutaryl-CoA ⇌ 7-Methyl-3-oxo-6-octenoyl-CoA + Acetate  (cytosol)
   Genes: ego:BBD34_10060

2. 7-methyl-3-oxo-6-octenoyl-CoA:acetyl-CoA C-acyltransferase (rxn07880_c), EC 2.3.1.-, 2.3.1.16
   CoA + 7-Methyl-3-oxo-6-octenoyl-CoA ⇌ 5-Methylhex-4-enoyl-CoA + Acetyl-CoA  (cytosol)
   Genes: ego:BBD34_06670 or eao:BD94_2230

3. 3-methylcrotonyl-CoA:acetyl-CoA C-acyltransferase (rxn07884_c), EC 2.3.1.-, 2.3.1.16
   5-Methyl-3-oxo-4-hexenoyl-CoA + CoA ⇌ Acetyl-CoA + Dimethylacryloyl-CoA  (cytosol)
   Genes: ego:BBD34_06670 or eao:BD94_2230

4. 3-hydroxy-5-methylhex-4-enoyl-CoA hydro-lyase (rxn07882_c), EC 4.2.1.-, 4.2.1.17
   (2E)-5-Methylhexa-2,4-dienoyl-CoA + H2O ⇌ 3-Hydroxy-5-methylhex-4-enoyl-CoA  (cytosol)
   Genes: anx:ACH33_09500 or ngv:CDO52_07320

5. 3-hydroxy-5-methylhex-4-enoyl-CoA:NAD+ oxidoreductase (rxn07883_c), EC 1.1.1.35
   NAD + 3-Hydroxy-5-methylhex-4-enoyl-CoA ⇌ 5-Methyl-3-oxo-4-hexenoyl-CoA + NADH + H+  (cytosol)
   Genes: ngv:CDO52_07320 or ego:BBD34_13335

Genes: ego:BBD34_10060, anx:ACH33_09500, ngv:CDO52_07320, ego:BBD34_06670, eao:BD94_2230, ego:BBD34_13335